Menaquinone biosynthesis in Sphingomonas carotinifaciens

Class: Quinol/quinone metabolism. Proteins placed by automatic annotation (unreviewed entries).

Sub-pathway: menaquinol from 1,4-dihydroxy-2-naphthoate
Step 2 of 2: demethylmenaquinone methyltransferase (EC 2.1.1.163); 2-methoxy-6-polyprenyl-1,4-benzoquinol methylase (EC 2.1.1.201). Genes: ubiE (SAMN05216557_101124, A0A1G7EWT0)
  a 2-demethylmenaquinol + S-adenosyl-L-methionine = a menaquinol + S-adenosyl-L-homocysteine + H(+) [RHEA:42640]
  a 2-methoxy-6-(all-trans-polyprenyl)benzene-1,4-diol + S-adenosyl-L-methionine = a 5-methoxy-2-methyl-3-(all-trans-polyprenyl)benzene-1,4-diol + S-adenosyl-L-homocysteine + H(+) [RHEA:28286]
